Organism: Eragrostis curvula
Source: MapMan bin assignment (PLAZA 5.0)

Genes assigned to this bin (1):
- EJB05_25404

MapMan bin: Photosynthesis > photophosphorylation > photosystem II > assembly > assembly factor (LPA2)
Identifier: 1.1.1.3.2
Parent bin: Photosynthesis > photophosphorylation > photosystem II > assembly
